L-leucine biosynthesis in Modicisalibacter muralis

Class: Amino-acid biosynthesis. Proteins placed by automatic annotation (unreviewed entries).

Sub-pathway: L-leucine from 3-methyl-2-oxobutanoate
Step 1 of 4: 2-isopropylmalate synthase (EC 2.3.3.13). Genes: leuA (SAMN05661010_03170, A0A1G9PY91)
  3-methyl-2-oxobutanoate + acetyl-CoA + H2O = (2S)-2-isopropylmalate + CoA + H(+) [RHEA:21524]
Step 2 of 4: 3-isopropylmalate dehydratase (EC 4.2.1.33). Genes: leuD (SAMN05661010_02647, A0A1G9N539), leuC (SAMN05661010_02648, A0A1G9N5H7)
  (2R,3S)-3-isopropylmalate = (2S)-2-isopropylmalate [RHEA:32287]
Step 3 of 4: 3-isopropylmalate dehydrogenase (EC 1.1.1.85). Genes: leuB (SAMN05661010_02646, A0A1G9N5D9)
  (2R,3S)-3-isopropylmalate + NAD(+) = 4-methyl-2-oxopentanoate + CO2 + NADH [RHEA:32271]
Step 4 of 4: branched-chain-amino-acid transaminase (EC 2.6.1.42). Genes: ilvE (SAMN05661010_01414, A0A1G9J0K5)
  L-valine + 2-oxoglutarate = 3-methyl-2-oxobutanoate + L-glutamate [RHEA:24813]
  L-leucine + 2-oxoglutarate = 4-methyl-2-oxopentanoate + L-glutamate [RHEA:18321]
  L-isoleucine + 2-oxoglutarate = (S)-3-methyl-2-oxopentanoate + L-glutamate [RHEA:24801]
